Organism: Dyella marensis. Proteins placed by automatic annotation (unreviewed entries).

Member: preQ1 synthase (EC 1.7.1.13). Genes: queF (SAMN02799615_02981, A0A1I2HE22)
  7-aminomethyl-7-carbaguanine + 2 NADP(+) = 7-cyano-7-carbaguanine + 2 NADPH + 3 H(+) [RHEA:13409]
Member: tRNA-guanosine(34) preQ1 transglycosylase (EC 2.4.2.29). Genes: tgt (SAMN02799615_03353, A0A1I2IAD6)
  7-aminomethyl-7-carbaguanine + guanosine(34) in tRNA = 7-aminomethyl-7-carbaguanosine(34) in tRNA + guanine [RHEA:24104]
Member: S-adenosylmethionine:tRNA ribosyltransferase-isomerase (EC 2.4.99.17). Genes: queA (SAMN02799615_03354, A0A1I2IAF4)
  7-aminomethyl-7-carbaguanosine(34) in tRNA + S-adenosyl-L-methionine = epoxyqueuosine(34) in tRNA + adenine + L-methionine + 2 H(+) [RHEA:32155]
Member: epoxyqueuosine reductase (EC 1.17.99.6). Genes: queG (SAMN02799615_01530, A0A1I2CKB1)
  epoxyqueuosine(34) in tRNA + AH2 = queuosine(34) in tRNA + A + H2O [RHEA:32159]

Pathway: tRNA-queuosine biosynthesis (trna modification) in Dyella marensis.
